Organism: Helianthus annuus
Source: MapMan bin assignment (PLAZA 5.0)

MIP family (88):
HanXRQChr07g0195251 HanXRQChr11g0345351 HanXRQChr04g0116251 HanXRQChr01g0019671 HanXRQChr07g0195071 HanXRQChr09g0247761 HanXRQChr12g0367891 HanXRQChr15g0490031 HanXRQChr08g0229901 HanXRQChr12g0368781 HanXRQChr17g0533621 HanXRQChr12g0360851 HanXRQChr13g0416131 HanXRQChr01g0019421 HanXRQChr07g0193631 HanXRQChr04g0117761 HanXRQChr15g0481181 HanXRQChr15g0473931 HanXRQChr01g0024451 HanXRQChr07g0195061 HanXRQChr04g0117781 HanXRQChr05g0153151 HanXRQChr08g0220231 HanXRQChr13g0417381 HanXRQChr07g0202481
HanXRQChr13g0397611 HanXRQChr15g0473241 HanXRQChr10g0296311 HanXRQChr14g0461321 HanXRQChr05g0134131 HanXRQChr14g0433341 HanXRQChr02g0055541 HanXRQChr09g0275981 HanXRQChr17g0566921 HanXRQChr15g0481221 HanXRQChr15g0481191 HanXRQChr10g0296301 HanXRQChr15g0481251 HanXRQChr13g0401911 HanXRQChr17g0534041 HanXRQChr10g0291951 HanXRQChr03g0086761 HanXRQChr02g0031661 HanXRQChr13g0416421 HanXRQChr14g0437991 HanXRQChr01g0019681 HanXRQChr11g0350591 HanXRQChr12g0374671 HanXRQChr02g0050931 HanXRQChr07g0195101
HanXRQChr07g0195211 HanXRQChr13g0417351 HanXRQChr14g0452841 HanXRQChr01g0011451 HanXRQChr13g0417521 HanXRQChr06g0165891 HanXRQChr03g0088661 HanXRQChr13g0416151 HanXRQChr01g0016031 HanXRQChr16g0511721 HanXRQChr07g0195551 HanXRQChr02g0052121 HanXRQChr11g0329201 HanXRQChr06g0178141 HanXRQChr14g0460021 HanXRQChr14g0454371 HanXRQChr14g0454361 HanXRQChr10g0288141 HanXRQChr13g0394591 HanXRQChr10g0288151 HanXRQChr13g0417371 HanXRQChr08g0227791 HanXRQChr07g0195231 HanXRQChr14g0439981 HanXRQChr04g0125531
HanXRQChr10g0313531 HanXRQChr04g0123021 HanXRQChr11g0343821 HanXRQChr17g0544401 HanXRQChr13g0416401 HanXRQChr17g0534031 HanXRQChr07g0193621 HanXRQChr12g0370601 HanXRQChr10g0312221 HanXRQChr15g0492151 HanXRQChr13g0396281 HanXRQChr16g0511701 HanXRQChr14g0454381

Anion channel (8):
HanXRQChr07g0207091, HanXRQChr03g0076611, HanXRQChr15g0470451, HanXRQChr15g0470461, HanXRQChr05g0144411, HanXRQChr13g0392291, HanXRQChr12g0359461, HanXRQChr12g0373571

Anion channel (18):
HanXRQChr01g0002861, HanXRQChr02g0041181, HanXRQChr02g0046351, HanXRQChr02g0053201, HanXRQChr04g0118761, HanXRQChr04g0120201, HanXRQChr04g0120431, HanXRQChr05g0148501, HanXRQChr06g0166681, HanXRQChr07g0188741, HanXRQChr10g0280551, HanXRQChr14g0431171, HanXRQChr15g0479861, HanXRQChr16g0499751, HanXRQChr17g0534451, HanXRQChr17g0535241, HanXRQChr17g0535251, HanXRQChr17g0535701

Copper cation channel (12):
HanXRQChr00c0423g0574651, HanXRQChr03g0067151, HanXRQChr04g0124611, HanXRQChr05g0136461, HanXRQChr05g0149911, HanXRQChr06g0171901, HanXRQChr08g0234561, HanXRQChr08g0237541, HanXRQChr11g0339181, HanXRQChr13g0407981, HanXRQChr17g0552641, HanXRQChr17g0568201

Magnesium cation transporter (2):
HanXRQChr02g0051611 HanXRQChr13g0401071

MCU calcium uniporter complex (10):
HanXRQChr01g0013531, HanXRQChr02g0038891, HanXRQChr03g0063321, HanXRQChr07g0200251, HanXRQChr07g0203841, HanXRQChr09g0268461, HanXRQChr11g0338191, HanXRQChr12g0358251, HanXRQChr14g0439501, HanXRQChr16g0511421

Fluoride anion export channel (1):
HanXRQChr17g0537311

Mechanosensitive ion channel (2):
HanXRQChr04g0117981, HanXRQChr15g0466571

VIC superfamily (60):
HanXRQChr01g0020651, HanXRQChr01g0023321, HanXRQChr02g0031401, HanXRQChr02g0031411, HanXRQChr02g0033941, HanXRQChr02g0033961, HanXRQChr02g0052351, HanXRQChr02g0055861, HanXRQChr03g0065361, HanXRQChr03g0071771, HanXRQChr03g0077231, HanXRQChr03g0077911, HanXRQChr03g0080851, HanXRQChr03g0093421, HanXRQChr04g0101581, HanXRQChr04g0102761, HanXRQChr04g0116431, HanXRQChr05g0136531, HanXRQChr05g0161831, HanXRQChr05g0161841, HanXRQChr06g0179591, HanXRQChr06g0179901, HanXRQChr06g0181371, HanXRQChr06g0181961, HanXRQChr07g0188101,
HanXRQChr07g0195301, HanXRQChr07g0197351, HanXRQChr07g0206541, HanXRQChr08g0227411, HanXRQChr08g0231201, HanXRQChr08g0233341, HanXRQChr09g0246101, HanXRQChr09g0246121, HanXRQChr09g0265931, HanXRQChr10g0285111, HanXRQChr10g0285681, HanXRQChr10g0297111, HanXRQChr10g0298151, HanXRQChr10g0313011, HanXRQChr10g0316741, HanXRQChr12g0357611, HanXRQChr12g0381191, HanXRQChr13g0400111, HanXRQChr13g0408131, HanXRQChr13g0411401, HanXRQChr14g0432711, HanXRQChr14g0432721, HanXRQChr14g0444861, HanXRQChr14g0448691, HanXRQChr14g0452651,
HanXRQChr14g0462931, HanXRQChr15g0481971, HanXRQChr16g0513861, HanXRQChr16g0525701, HanXRQChr16g0532871, HanXRQChr17g0539411, HanXRQChr17g0546841, HanXRQChr17g0562711, HanXRQChr17g0562721, HanXRQChr17g0562741

CorA family (26):
HanXRQChr01g0009891, HanXRQChr01g0025541, HanXRQChr02g0033991, HanXRQChr02g0055131, HanXRQChr03g0073231, HanXRQChr04g0111591, HanXRQChr05g0147821, HanXRQChr05g0153741, HanXRQChr07g0188011, HanXRQChr08g0211711, HanXRQChr08g0211731, HanXRQChr08g0235881, HanXRQChr09g0248731, HanXRQChr09g0257011, HanXRQChr09g0262601, HanXRQChr09g0274071, HanXRQChr09g0274461, HanXRQChr10g0281421, HanXRQChr10g0290761, HanXRQChr10g0291211, HanXRQChr12g0382131, HanXRQChr14g0429701, HanXRQChr14g0451871, HanXRQChr15g0468651, HanXRQChr16g0525801,
HanXRQChr17g0551151

AMT family (11):
HanXRQChr08g0214871, HanXRQChr02g0050761, HanXRQChr04g0127841, HanXRQChr08g0229471, HanXRQChr03g0079401, HanXRQChr09g0245451, HanXRQChr04g0113901, HanXRQChr16g0520781, HanXRQChr02g0059231, HanXRQChr11g0327271, HanXRQChr16g0520731

Mechanosensitive ion channel (22):
HanXRQChr17g0557351, HanXRQChr08g0215421, HanXRQChr12g0359021, HanXRQChr10g0305231, HanXRQChr08g0215361, HanXRQChr14g0428521, HanXRQChr11g0346971, HanXRQChr14g0428441, HanXRQChr05g0141831, HanXRQChr10g0300341, HanXRQChr17g0544131, HanXRQChr06g0184851, HanXRQChr14g0442971, HanXRQChr12g0354311, HanXRQChr15g0477861, HanXRQChr14g0428471, HanXRQChr10g0278091, HanXRQChr08g0215381, HanXRQChr10g0305251, HanXRQChr08g0215391, HanXRQChr16g0520681, HanXRQChr08g0215351

Mechanosensitive cation channel (4):
HanXRQChr09g0256851, HanXRQChr14g0441751, HanXRQChr15g0492971, HanXRQChr16g0531771

Calcium-permeable channel (16):
HanXRQChr17g0558291, HanXRQChr07g0188761, HanXRQChr06g0164031, HanXRQChr15g0481591, HanXRQChr05g0129321, HanXRQChr12g0379201, HanXRQChr16g0525101, HanXRQChr03g0081691, HanXRQChr15g0466451, HanXRQChr04g0118011, HanXRQChr16g0506581, HanXRQChr09g0264291, HanXRQChr07g0205641, HanXRQChr17g0563981, HanXRQChr16g0516941, HanXRQChr07g0194331

Chloride anion channel (2):
HanXRQChr13g0426521 HanXRQChr16g0522811

Ligand-gated cation channel (63):
HanXRQChr01g0014071, HanXRQChr01g0014101, HanXRQChr01g0014111, HanXRQChr01g0014121, HanXRQChr01g0014141, HanXRQChr01g0025371, HanXRQChr01g0025381, HanXRQChr01g0025431, HanXRQChr01g0025471, HanXRQChr01g0026771, HanXRQChr03g0065001, HanXRQChr03g0084741, HanXRQChr03g0087721, HanXRQChr04g0127611, HanXRQChr04g0127621, HanXRQChr05g0136611, HanXRQChr05g0150791, HanXRQChr06g0185231, HanXRQChr07g0196261, HanXRQChr07g0198361, HanXRQChr08g0225551, HanXRQChr08g0231811, HanXRQChr08g0231821, HanXRQChr09g0244291, HanXRQChr09g0244771,
HanXRQChr09g0244791, HanXRQChr09g0257571, HanXRQChr09g0259081, HanXRQChr10g0281251, HanXRQChr10g0289611, HanXRQChr10g0298381, HanXRQChr10g0299641, HanXRQChr10g0304571, HanXRQChr10g0304591, HanXRQChr10g0304601, HanXRQChr10g0304611, HanXRQChr10g0304621, HanXRQChr10g0304661, HanXRQChr10g0304681, HanXRQChr10g0304801, HanXRQChr10g0305781, HanXRQChr10g0311521, HanXRQChr11g0344121, HanXRQChr11g0346381, HanXRQChr12g0359941, HanXRQChr12g0359961, HanXRQChr12g0359981, HanXRQChr12g0359991, HanXRQChr12g0372711, HanXRQChr12g0372921,
HanXRQChr12g0372931, HanXRQChr12g0373061, HanXRQChr14g0431411, HanXRQChr14g0440871, HanXRQChr14g0440881, HanXRQChr14g0443121, HanXRQChr15g0481291, HanXRQChr15g0481301, HanXRQChr15g0497401, HanXRQChr16g0504501, HanXRQChr16g0531251, HanXRQChr16g0531261, HanXRQChr17g0550001

MapMan bin: Solute transport > channels
Identifier: 24.3
Parent bin: Solute transport
Child terms with annotated genes: Solute transport > channels > MIP family (88); Solute transport > channels > anion channel (SLAC) (8); Solute transport > channels > anion channel (QUAC/ALMT) (18); Solute transport > channels > copper cation channel (COPT) (12); Solute transport > channels > magnesium cation transporter (MMgT) (2); Solute transport > channels > MCU calcium uniporter complex (10); Solute transport > channels > fluoride anion export channel (FEX) (1); Solute transport > channels > mechanosensitive ion channel (Piezo) (2); Solute transport > channels > VIC superfamily (60); Solute transport > channels > CorA family (26); Solute transport > channels > AMT family (11); Solute transport > channels > mechanosensitive ion channel (MSL) (22); Solute transport > channels > mechanosensitive cation channel (MCA) (4); Solute transport > channels > calcium-permeable channel (OSCA) (16); Solute transport > channels > chloride anion channel (VCCN) (2); Solute transport > channels > ligand-gated cation channel (GLR) (63)
